Lactococcus sp. LG606

Carbohydrate-active enzymes of this genome, by CAZy family (locus or protein name [GenBank protein]).
Taxonomy ID: 2816912
Lineage: cellular organisms; Bacteria; Bacillati; Bacillota; Bacilli; Lactobacillales; Streptococcaceae; Lactococcus; unclassified Lactococcus
Glycoside Hydrolases (GH) in 42 proteins; GlycosylTransferases (GT) in 36 proteins; Carbohydrate Esterases (CE) in 3 proteins; Auxiliary Activitys (AA) in 1 proteins; Carbohydrate-Binding Modules (CBM) in 8 proteins

GH1 (9): J0J35_00870 (AscB) [QSR12966.1]; J0J35_03215 [QSR13407.1]; J0J35_07060 [QSR12144.1]; J0J35_02520 [QSR13275.1]; J0J35_00510 (AscB) [QSR12898.1]; J0J35_10050 [QSR12670.1]; J0J35_07055 [QSR12143.1]; J0J35_10045 [QSR12669.1]; J0J35_02740 [QSR13317.1]
GH13 (3): J0J35_04700 [QSR13684.1]; J0J35_00645 [QSR13796.1]; J0J35_04285 (TreC) [QSR13603.1]
GH18 (1): J0J35_03210 [QSR13406.1]
GH18+CBM5 (1): J0J35_03650 [QSR13488.1]
GH20 (2): J0J35_07825 [QSR12286.1]; J0J35_05845 [QSR11941.1]
GH23 (1): J0J35_05985 [QSR11968.1]
GH25 (2): J0J35_09245 [QSR12520.1]; J0J35_01645 [QSR13112.1]
GH25+CBM50+CBM50 (2): J0J35_00115 [QSR12824.1]; J0J35_01930 [QSR13163.1]
GH32 (1): J0J35_10500 [QSR12752.1]
GH35 (1): J0J35_05325 [QSR11855.1]
GH38 (3): J0J35_02510 [QSR13808.1]; J0J35_03200 [QSR13405.1]; J0J35_03630 [QSR13813.1]
GH65 (4): J0J35_10150 [QSR12687.1]; J0J35_11295 [QSR13992.1]; J0J35_10130 [QSR12683.1]; J0J35_00650 [QSR12925.1]
GH73 (2): J0J35_01655 [QSR13114.1]; J0J35_07045 [QSR12141.1]
GH73+CBM50+CBM50 (1): J0J35_10295 [QSR12714.1]
GH88 (1): J0J35_05330 [QSR11856.1]
GH125 (1): J0J35_03205 [QSR13811.1]
GH154 (1): J0J35_05290 [QSR13787.1]
GH170 (3): J0J35_00950 [QSR12981.1]; J0J35_02925 [QSR13354.1]; J0J35_03075 [QSR13381.1]
GT1 (2): J0J35_11180 (fragment) [QSR13973.1]; J0J35_11185 (fragment) [QSR13974.1]
GT2 (9): J0J35_09160 [QSR12503.1]; J0J35_06535 [QSR12063.1]; J0J35_00755 [QSR12944.1]; J0J35_08285 [QSR12361.1]; J0J35_02135 (fragment) [QSR13202.1]; J0J35_07835 [QSR12288.1]; J0J35_09200 [QSR12511.1]; J0J35_11200 [QSR13977.1]; J0J35_03005 [QSR13370.1]
GT2+GT4 (1): J0J35_09185 [QSR12508.1]
GT4 (10): J0J35_07970 [QSR12304.1]; J0J35_04090 (GtfA) [QSR13567.1]; J0J35_02165 [QSR13207.1]; J0J35_09220 [QSR12515.1]; J0J35_11190 [QSR13975.1]; J0J35_09155 [QSR12502.1]; J0J35_02150 [QSR13204.1]; J0J35_11195 [QSR13976.1]; J0J35_07975 [QSR12305.1]; J0J35_09190 [QSR12509.1]
GT5 (1): J0J35_05610 (GlgA) [QSR11897.1]
GT8 (1): J0J35_04085 (GtfB) [QSR13566.1]
GT28 (1): J0J35_00315 (MurG) [QSR12861.1]
GT35 (1): J0J35_05605 [QSR11896.1]
GT51 (4): J0J35_10305 [QSR12716.1]; J0J35_09300 [QSR12529.1]; J0J35_10085 [QSR12674.1]; J0J35_09880 [QSR12637.1]
GT113 (1): J0J35_04095 [QSR13568.1]
GT119 (2): J0J35_10445 [QSR12742.1]; J0J35_01285 [QSR13043.1]
GTnc (2): J0J35_09195 [QSR12510.1]; J0J35_09215 [QSR12514.1]
CE4 (1): J0J35_05865 [QSR11945.1]
CE9 (2): J0J35_05710 (NagA) [QSR11916.1]; J0J35_01455 (NagA) [QSR13075.1]
AA10 (1): J0J35_03655 [QSR13489.1]
CBM34+GH13 (2): J0J35_00640 [QSR12924.1]; J0J35_05600 [QSR11895.1]
CBM48+GH13 (1): J0J35_07995 [QSR12309.1]
CBM50 (1): J0J35_04625 [QSR13670.1]